Protein lipoylation via endogenous pathway in Thermobifida cellulosilytica TB100

Class: Protein modification. Proteins placed by automatic annotation (unreviewed entries).

Sub-pathway: protein N(6)-(lipoyl)lysine from octanoyl-[acyl-carrier-protein]
Step 1 of 2: lipoyl(octanoyl) transferase (EC 2.3.1.181). Genes: lipB (AC529_14335, A0A147KFM0)
  octanoyl-[ACP] + L-lysyl-[protein] = N(6)-octanoyl-L-lysyl-[protein] + holo-[ACP] + H(+) [RHEA:17665]
Step 2 of 2: lipoyl synthase (EC 2.8.1.8). Genes: lipA (AC529_14330, A0A147KFK7)
  [[Fe-S] cluster scaffold protein carrying a second [4Fe-4S](2+) cluster] + N(6)-octanoyl-L-lysyl-[protein] + 2 oxidized [2Fe-2S]-[ferredoxin] + 2 S-adenosyl-L-methionine + 4 H(+) = [[Fe-S] cluster scaffold protein] + N(6)-[(R)-dihydrolipoyl]-L-lysyl-[protein] + 4 Fe(3+) + 2 hydrogen sulfide + 2 5'-deoxyadenosine + 2 L-methionine + 2 reduced [2Fe-2S]-[ferredoxin] [RHEA:16585]
